Betaine biosynthesis via choline pathway in Nannochloropsis salina CCMP1776

Class: Amine and polyamine biosynthesis. Proteins placed by automatic annotation (unreviewed entries).

Sub-pathway: betaine aldehyde from choline (monooxygenase route)
Step 1 of 1: choline monooxygenase (EC 1.14.15.7). Genes: NSK_007275 (A0A4D9CRY7)
  choline + 2 reduced [2Fe-2S]-[ferredoxin] + O2 + 2 H(+) = betaine aldehyde hydrate + 2 oxidized [2Fe-2S]-[ferredoxin] + H2O [RHEA:17769]
